Pathway: beta-Alanine metabolism - Affinundibacterium cyanobacteriorum
KEGG pathway ucy00410
Organism: Affinundibacterium cyanobacteriorum (Prokaryotes > Bacteria > Betaproteobacteria > Affinundibacterium)
Derived from the reference map by orthology, which does not show that the pathway is active here.
Only part of this genome's gene assignments is listed here.
Class: Metabolism > Metabolism of other amino acids

Reactions
* Propenoyl-CoA <=> 3-Hydroxypropionyl-CoA. 3-Hydroxypropionyl-CoA <=> Propenoyl-CoA + H2O (R03045, EC 4.2.1.17). Catalysed by enoyl-CoA hydratase: RF679_03050.
* 3-Oxopropanoate <=> beta-Alanine. L-Alanine + 3-Oxopropanoate <=> Pyruvate + beta-Alanine (R00907, EC 2.6.1.18). Catalysed by beta-alanine--pyruvate transaminase: RF679_08915.
* beta-Alanine => Pantothenate. ATP + (R)-Pantoate + beta-Alanine <=> AMP + Diphosphate + Pantothenate (R02473, EC 6.3.2.1). Catalysed by pantoate--beta-alanine ligase: panC (RF679_10360).
